Organism: Candidatus Blochmanniella vafra str. BVAF. Proteins placed by automatic annotation (unreviewed entries).

Sub-pathway: 1-deoxy-D-xylulose 5-phosphate from D-glyceraldehyde 3-phosphate and pyruvate
Step 1 of 1: 1-deoxy-D-xylulose-5-phosphate synthase (EC 2.2.1.7). Genes: dxs (BVAF_239, E8Q621)
  D-glyceraldehyde 3-phosphate + pyruvate + H(+) = 1-deoxy-D-xylulose 5-phosphate + CO2 [RHEA:12605]

Pathway: 1-deoxy-D-xylulose 5-phosphate biosynthesis (metabolic intermediate biosynthesis) in Candidatus Blochmanniella vafra str. BVAF.
